A KEGG organism pathway
Organism: Methanochimaera problematica (Prokaryotes > Archaea > Methanobacteriota > Methanochimaera)
Derived from the reference map by orthology, which does not show that the pathway is active here.
Only part of this genome's gene assignments is listed here.

Genes
* F1737_04445: DNA primase [K02316; EC 2.7.7.101]
* sbcD (F1737_11415): DNA repair protein SbcD/Mre11 [K03547]
* recQ (F1737_09425): DNA helicase RecQ [K03654; EC 5.6.2.4]
* F1737_05135: ATP-dependent helicase [K03657; EC 5.6.2.4]
* F1737_00990: ATP-dependent DNA ligase [K10747; EC 6.5.1.1, 6.5.1.6, 6.5.1.7]

Name of this pathway: Homologous recombination - Methanochimaera problematica
KEGG pathway mefw03440
Class: Genetic Information Processing > Replication and repair

Homologous recombination (HR) is essential for the accurate repair of DNA double-strand breaks (DSBs), potentially lethal lesions. HR takes place in the late S-G2 phase of the cell cycle and involves the generation of a single-stranded region of DNA, followed by strand invasion, formation of a Holliday junction, DNA synthesis using the intact strand as a template, branch migration and resolution. It is investigated that RecA/Rad51 family proteins play a central role. The breast cancer susceptibility protein Brca2 and the RecQ helicase BLM (Bloom syndrome mutated) are tumor suppressors that maintain genome integrity, at least in part, through HR.
